Pathway: Naphthalene degradation - Paracoccus marcusii
KEGG pathway pmau00626
Organism: Paracoccus marcusii (Prokaryotes > Bacteria > Alphaproteobacteria > Paracoccus)
The steps and any description are KEGG's general ones. This genome's genes are matched to them by orthology.
Class: Metabolism > Xenobiotics biodegradation and metabolism

Reactions
1-Hydroxymethylnaphthalene => 1-Naphthaldehyde. 1-Hydroxymethylnaphthalene + NAD+ <=> 1-Naphthaldehyde + NADH + H+ (R06917, EC 1.1.1.1). Catalysed by S-(hydroxymethyl)glutathione dehydrogenase / alcohol dehydrogenase: flhA_1 (CP157_00049).
(2-Naphthyl)methanol => 2-Naphthaldehyde. (2-Naphthyl)methanol + NAD+ <=> 2-Naphthaldehyde + NADH + H+ (R06927, EC 1.1.1.1). Catalysed by S-(hydroxymethyl)glutathione dehydrogenase / alcohol dehydrogenase: flhA_1.
